Iron-sulfur cluster biosynthesis in Eremothecium cymbalariae DBVPG#7215

Class: Cofactor biosynthesis. Proteins placed by automatic annotation (unreviewed entries).

Other members. Genes: Ecym_8332 (G8JXN6)
